Fatty Acid Oxidation (Hexanoate) (SMP0377337, PW383612)

Organism: Escherichia coli SE15
Category: Metabolite Pathway / Metabolic
Propagated by homology from SMP0121348

Description
Fatty acid oxidation is also known as beta-oxidation. Fatty acids are an important energy source because they are anhydrous and can be reduced. Fatty acids are good sources of energy as they yield more energy than carbohydrates. The fatty acid oxidation pathway degrades fatty acids into acetyl-CoA under anaerobic and aerobic conditions. Enzymes of this pathway can process short and long chain fatty acids. The first step in the pathway is the conversion of acyl-CoA to enoyl-CoA. The pathway continues in a cycle, each turn removing two carbon atoms from the input acyl-CoA to produce acetyl-CoA. Each turn also produces NADH.

Compounds and other labels in the diagram
(2E)-Hexenoyl-CoA; 3-Hydroxyhexanoyl-CoA; 3-Oxohexanoyl-CoA; Acetyl-CoA; Adenosine monophosphate; Adenosine triphosphate; an oxidized electron-transfer flavoprotein ; Butyryl-CoA; Caproic acid; Coenzyme A; Fatty acid; Hexanoyl-CoA; Hydrogen Ion; NAD; NADH; Reduced electron-transfer flavoprotein; Water

Reactions among these elements
1. Hexanoyl-CoA + Hydrogen Ion + an oxidized electron-transfer flavoprotein  => Reduced electron-transfer flavoprotein + (2E)-Hexenoyl-CoA